Organism: Alkalibacterium pelagium. Proteins placed by automatic annotation (unreviewed entries).

Sub-pathway: L-leucine from 3-methyl-2-oxobutanoate
Step 4 of 4: branched-chain-amino-acid transaminase (EC 2.6.1.42). Genes: SAMN04488099_1074 (A0A1H7K711)
  L-isoleucine + 2-oxoglutarate = (S)-3-methyl-2-oxopentanoate + L-glutamate [RHEA:24801]
  L-leucine + 2-oxoglutarate = 4-methyl-2-oxopentanoate + L-glutamate [RHEA:18321]
  L-valine + 2-oxoglutarate = 3-methyl-2-oxobutanoate + L-glutamate [RHEA:24813]

Pathway: L-leucine biosynthesis (amino-acid biosynthesis) in Alkalibacterium pelagium.
